MapMan bin: Vesicle trafficking > post-Golgi trafficking > vesicle tethering > HOPS/CORVET tethering complexes > component VPS33
Species: Aegilops tauschii
Database: MapMan bin assignment (PLAZA 5.0)
Identifier: 22.3.4.9.4
Parent bin: Vesicle trafficking > post-Golgi trafficking > vesicle tethering > HOPS/CORVET tethering complexes

Genes assigned to this bin (2):
- AET5Gv20265700
- AET6Gv20874000
